Lipoprotein biosynthesis (diacylglyceryl transfer) in Pelistega europaea

Class: Protein modification. Proteins placed by automatic annotation (unreviewed entries).

Member: phosphatidylglycerol--prolipoprotein diacylglyceryl transferase (EC 2.5.1.145). Genes: lgt (HKX40_10175, A0A7Y4LBG1)
  L-cysteinyl-[prolipoprotein] + a 1,2-diacyl-sn-glycero-3-phospho-(1'-sn-glycerol) = an S-1,2-diacyl-sn-glyceryl-L-cysteinyl-[prolipoprotein] + sn-glycerol 1-phosphate + H(+) [RHEA:56712]
